MapMan bin: Secondary metabolism > phenolics > coumarin biosynthesis
Species: Pisum sativum
Database: MapMan bin assignment (PLAZA 5.0)
Identifier: 9.2.3
Parent bin: Secondary metabolism > phenolics
Child terms with annotated genes: Secondary metabolism > phenolics > coumarin biosynthesis > coumarin synthase (COSY) (1)

Secondary metabolism > phenolics > coumarin biosynthesis > coumarin synthase (COSY) (1):
- Psat1g200120
